Histidine metabolism - Agrococcus sp. SGAir0287
KEGG pathway agg00340
Organism: Agrococcus sp. SGAir0287 (Prokaryotes > Bacteria > Actinomycetota > Agrococcus)
The steps and any description are KEGG's general ones. This genome's genes are matched to them by orthology.
Class: Metabolism > Amino acid metabolism

Histidine biosynthesis, PRPP => histidine (module M00026, complete in this genome):
(1) 5-Phospho-alpha-D-ribose 1-diphosphate <=> 1-(5-Phospho-D-ribosyl)-ATP. 1-(5-Phospho-D-ribosyl)-ATP + Diphosphate <=> ATP + 5-Phospho-alpha-D-ribose 1-diphosphate (R01071, EC 2.4.2.17). Catalysed by ATP phosphoribosyltransferase: C1N71_07560.
(2) 1-(5-Phospho-D-ribosyl)-ATP => Phosphoribosyl-AMP. 1-(5-Phospho-D-ribosyl)-ATP + H2O <=> Phosphoribosyl-AMP + Diphosphate (R04035, EC 3.6.1.31). Catalysed by phosphoribosyl-ATP pyrophosphohydrolase: C1N71_07565.
(3) Phosphoribosyl-AMP => 5-(5-Phospho-D-ribosylaminoformimino)-1-(5-phosphoribosyl)-imidazole-4-carboxamide. Phosphoribosyl-AMP + H2O <=> 5-(5-Phospho-D-ribosylaminoformimino)-1-(5-phosphoribosyl)-imidazole-4-carboxamide (R04037, EC 3.5.4.19). Catalysed by phosphoribosyl-AMP cyclohydrolase: C1N71_07550.
(4) 5-(5-Phospho-D-ribosylaminoformimino)-1-(5-phosphoribosyl)-imidazole-4-carboxamide <=> N-(5'-Phospho-D-1'-ribulosylformimino)-5-amino-1-(5''-phospho-D-ribosyl)-4-imidazolecarboxamide (R04640, EC 5.3.1.16). Catalysed by phosphoribosyl isomerase A: C1N71_09380.
(5) N-(5'-Phospho-D-1'-ribulosylformimino)-5-amino-1-(5''-phospho-D-ribosyl)-4-imidazolecarboxamide => D-erythro-1-(Imidazol-4-yl)glycerol 3-phosphate. N-(5'-Phospho-D-1'-ribulosylformimino)-5-amino-1-(5''-phospho-D-ribosyl)-4-imidazolecarboxamide + L-Glutamine <=> D-erythro-1-(Imidazol-4-yl)glycerol 3-phosphate + 1-(5'-Phosphoribosyl)-5-amino-4-imidazolecarboxamide + L-Glutamate (R04558, EC 4.3.2.10). Catalysed by imidazole glycerol-phosphate synthase subunit HisF: C1N71_07555; imidazole glycerol-phosphate synthase subunit HisH: C1N71_09385.
(6) D-erythro-1-(Imidazol-4-yl)glycerol 3-phosphate => 3-(Imidazol-4-yl)-2-oxopropyl phosphate. D-erythro-1-(Imidazol-4-yl)glycerol 3-phosphate <=> 3-(Imidazol-4-yl)-2-oxopropyl phosphate + H2O (R03457, EC 4.2.1.19). Catalysed by imidazoleglycerol-phosphate dehydratase: C1N71_09390.
(7) 3-(Imidazol-4-yl)-2-oxopropyl phosphate <=> L-Histidinol phosphate. L-Histidinol phosphate + 2-Oxoglutarate <=> 3-(Imidazol-4-yl)-2-oxopropyl phosphate + L-Glutamate (R03243, EC 2.6.1.9). Catalysed by histidinol-phosphate aminotransferase: C1N71_09395, C1N71_14410.
(8) L-Histidinol phosphate => L-Histidinol. L-Histidinol phosphate + H2O <=> L-Histidinol + Orthophosphate (R03013, EC 3.1.3.15). Catalysed by histidinol-phosphatase: C1N71_05335.
(9) L-Histidinol => L-Histidinal. L-Histidinol + NAD+ <=> L-Histidinal + NADH + H+ (R03012, EC 1.1.1.23). Catalysed by histidinol dehydrogenase: hisD (C1N71_08690).
(10) L-Histidinal => L-Histidine. L-Histidinal + H2O + NAD+ <=> L-Histidine + NADH + H+ (R01163, EC 1.1.1.23). Catalysed by histidinol dehydrogenase: hisD.

Histidine degradation, histidine => N-formiminoglutamate => glutamate (module M00045, complete in this genome):
(1) L-Histidine => Urocanate. L-Histidine <=> Urocanate + Ammonia (R01168, EC 4.3.1.3). Catalysed by histidine ammonia-lyase: hutH (C1N71_12055).
(2) Urocanate => 4-Imidazolone-5-propanoate. 4-Imidazolone-5-propanoate <=> Urocanate + H2O (R02914, EC 4.2.1.49). Catalysed by urocanate hydratase: C1N71_12050.
(3) 4-Imidazolone-5-propanoate => N-Formimino-L-glutamate. 4-Imidazolone-5-propanoate + H2O <=> N-Formimino-L-glutamate (R02288, EC 3.5.2.7). Catalysed by imidazolonepropionase: C1N71_12045.
(4) N-Formimino-L-glutamate => N-Formyl-L-glutamate. Reaction R02286. No gene is listed for this step.
(5) N-Formyl-L-glutamate => L-Glutamate. Reaction R00525. No gene is listed for this step.
Alternative to steps 4-5: N-Formimino-L-glutamate => L-Glutamate. N-Formimino-L-glutamate + H2O <=> L-Glutamate + Formamide (R02285, EC 3.5.3.8). Catalysed by formiminoglutamase: C1N71_12040.

Further reactions:
gamma-L-Glutamyl-S-(hercyn-2-yl)-L-cysteine S-oxide => S-(Hercyn-2-yl)-L-cysteine S-oxide. gamma-L-Glutamyl-S-(hercyn-2-yl)-L-cysteine S-oxide + H2O <=> S-(Hercyn-2-yl)-L-cysteine S-oxide + L-Glutamate (R11021, EC 3.5.1.118). Catalysed by gamma-glutamyl hercynylcysteine S-oxide hydrolase: C1N71_14230.
Imidazole-4-acetaldehyde => Imidazole-4-acetate. Imidazole-4-acetaldehyde + NAD+ + H2O <=> Imidazole-4-acetate + NADH + H+ (R04065, EC 1.2.1.3). Catalysed by aldehyde dehydrogenase (NAD+): C1N71_05465.

Modules complete in this genome:
Histidine biosynthesis, PRPP => histidine (M00026)
Histidine degradation, histidine => N-formiminoglutamate => glutamate (M00045)
